FMN biosynthesis in Streptomyces coelicoflavus

Class: Cofactor biosynthesis. Proteins placed by automatic annotation (unreviewed entries).

Sub-pathway: FMN from riboflavin (ATP route)
Step 1 of 1: riboflavin kinase (EC 2.7.1.26); FAD synthase (EC 2.7.7.2). Genes: G3I46_27015 (A0A6N9UQH5)
  riboflavin + ATP = FMN + ADP + H(+) [RHEA:14357]
  FMN + ATP + H(+) = FAD + diphosphate [RHEA:17237]
